Aeromicrobium duanguangcaii zg-Y50

Carbohydrate-active enzymes of this genome, by CAZy family (locus or protein name [GenBank protein]).
Taxonomy ID: 2968086
Lineage: cellular organisms; Bacteria; Bacillati; Actinomycetota; Actinomycetes; Propionibacteriales; Nocardioidaceae; Aeromicrobium
Glycoside Hydrolases (GH) in 10 proteins; GlycosylTransferases (GT) in 39 proteins; Polysaccharide Lyases (PL) in 2 proteins; Carbohydrate Esterases (CE) in 3 proteins; Carbohydrate-Binding Modules (CBM) in 4 proteins

GH1
  NP095_11880 [UUI67894.1]
  NP095_09580 [UUI67458.1]
GH3
  NP095_00200 [UUI68572.1]
GH13
  NP095_03630 [UUI69208.1]
GH43
  NP095_00625 [UUI68652.1]
GH65
  NP095_00445 [UUI68618.1]
GH114
  NP095_13560 [UUI68220.1]
GH178
  NP095_13665 [UUI68241.1]
GH184
  NP095_04015 [UUI69281.1]
GHnc
  NP095_08670 [UUI67282.1]
GT2
  NP095_14615 [UUI68422.1]
  NP095_12385 [UUI67993.1]
  NP095_01265 [UUI68769.1]
  NP095_14605 [UUI68420.1]
  NP095_13415 [UUI68193.1]
  NP095_08245 [UUI67203.1]
  NP095_09305 [UUI67406.1]
  NP095_03190 [UUI69126.1]
  NP095_07910 [UUI67137.1]
  NP095_00120 [UUI68556.1]
  NP095_04815 [UUI69428.1]
GT2+GT2
  NP095_01220 (fragment) [UUI68760.1]
GT4
  NP095_14640 [UUI68427.1]
  NP095_11250 [UUI67770.1]
  NP095_13425 [UUI68195.1]
  NP095_03135 [UUI69115.1]
  NP095_09255 [UUI67397.1]
  NP095_03175 (fragment) [UUI69123.1]
  NP095_13305 (MshA) [UUI68172.1]
  NP095_14610 (fragment) [UUI68421.1]
  NP095_14600 [UUI68419.1]
  NP095_03160 [UUI69120.1]
  NP095_13675 [UUI68243.1]
  NP095_09300 [UUI67405.1]
  NP095_11750 [UUI67868.1]
GT20
  NP095_13155 [UUI68143.1]
GT28
  NP095_06005 (MurG) [UUI70035.1]
GT39
  NP095_03050 [UUI69103.1]
GT51
  NP095_15090 [UUI68512.1]
  NP095_00535 [UUI68636.1]
GT81
  NP095_02155 [UUI68934.1]
GT94
  NP095_03140 [UUI69116.1]
GT119
  NP095_06000 (FtsW) [UUI69646.1]
  NP095_00285 [UUI68589.1]
GTnc
  NP095_11755 [UUI67869.1]
  NP095_11240 [UUI67768.1]
  NP095_01255 (fragment) [UUI68767.1]
  NP095_14635 [UUI68426.1]
  NP095_12185 [UUI67953.1]
PLnc
  NP095_03180 [UUI69124.1]
  NP095_03185 [UUI69125.1]
CE5
  NP095_01090 [UUI68734.1]
CE14
  NP095_03955 (MshB) [UUI69269.1]
  NP095_03385 (McA) [UUI70015.1]
CBM32
  NP095_01095 [UUI68735.1]
CBM50
  NP095_10320 [UUI67598.1]
  NP095_04320 [UUI69337.1]
  NP095_06265 [UUI69695.1]